Ergosterol biosynthesis in Lachnellula occidentalis

Class: Steroid metabolism. Proteins placed by automatic annotation (unreviewed entries).

Other members. Genes: erg-1 (LOCC1_G006621, A0A8H8RLS9)
